Organism: Brachypodium distachyon
Source: MapMan bin assignment (PLAZA 5.0)

Genes assigned to this bin (1):
- LOC100846734 (L-lactate dehydrogenase B)

MapMan bin: Carbohydrate metabolism > fermentation > lactic acid fermentation > L-lactate dehydrogenase
Identifier: 3.11.2.1
Parent bin: Carbohydrate metabolism > fermentation > lactic acid fermentation
